Organism: Nitrosopumilus piranensis. Proteins placed by automatic annotation (unreviewed entries).

Sub-pathway: L-isoleucine from 2-oxobutanoate
Step 1 of 4: acetolactate synthase (EC 2.2.1.6). Genes: ilvH (NPIRD3C_1044, A0A0C5BVH4), ilvI (NPIRD3C_1043, A0A0C5BZ21)
  2 pyruvate + H(+) = (2S)-2-acetolactate + CO2 [RHEA:25249]
Step 2 of 4: ketol-acid reductoisomerase (NADP(+)) (EC 1.1.1.86); ketol-acid reductoisomerase [NAD(P)(+)] (EC 1.1.1.383); ketol-acid reductoisomerase (NAD(+)) (EC 1.1.1.382). Genes: ilvC (NPIRD3C_1205, A0A0C5CB52)
  (2R)-2,3-dihydroxy-3-methylbutanoate + NADP(+) = (2S)-2-acetolactate + NADPH + H(+) [RHEA:22068]
  (2R,3R)-2,3-dihydroxy-3-methylpentanoate + NADP(+) = (S)-2-ethyl-2-hydroxy-3-oxobutanoate + NADPH + H(+) [RHEA:13493]
  (2R)-2,3-dihydroxy-3-methylbutanoate + NAD(+) = (2S)-2-acetolactate + NADH + H(+) [RHEA:30627]
Step 3 of 4: dihydroxy-acid dehydratase (EC 4.2.1.9). Genes: ilvD (NPIRD3C_1310, A0A0C5CBH3)
  (2R,3R)-2,3-dihydroxy-3-methylpentanoate = (S)-3-methyl-2-oxopentanoate + H2O [RHEA:27694]
  (2R)-2,3-dihydroxy-3-methylbutanoate = 3-methyl-2-oxobutanoate + H2O [RHEA:24809]
Step 4 of 4: branched-chain-amino-acid transaminase (EC 2.6.1.42). Genes: ilvE (NPIRD3C_0641, A0A0C5BY10)
  L-leucine + 2-oxoglutarate = 4-methyl-2-oxopentanoate + L-glutamate [RHEA:18321]
  L-isoleucine + 2-oxoglutarate = (S)-3-methyl-2-oxopentanoate + L-glutamate [RHEA:24801]
  L-valine + 2-oxoglutarate = 3-methyl-2-oxobutanoate + L-glutamate [RHEA:24813]
Step 4 of 4: branched-chain-amino-acid transaminase (EC 2.6.1.42). Genes: ilvE (NPIRD3C_0544, A0A0C5BPX6)
  L-valine + 2-oxoglutarate = 3-methyl-2-oxobutanoate + L-glutamate [RHEA:24813]
  L-leucine + 2-oxoglutarate = 4-methyl-2-oxopentanoate + L-glutamate [RHEA:18321]
  L-isoleucine + 2-oxoglutarate = (S)-3-methyl-2-oxopentanoate + L-glutamate [RHEA:24801]

Not placed at a step:
Other members. Genes: NPIRD3C_1352 (A0A0C5BWG8)

Pathway: L-isoleucine biosynthesis (amino-acid biosynthesis) in Nitrosopumilus piranensis.
